NAD(+) biosynthesis in Acidaminobacter hydrogenoformans DSM 2784

Class: Cofactor biosynthesis. Proteins placed by automatic annotation (unreviewed entries).

Sub-pathway: iminoaspartate from L-aspartate (oxidase route)
Step 1 of 1: L-aspartate oxidase (EC 1.4.3.16). Genes: SAMN03080599_01666 (A0A1G5RYW3)
  L-aspartate + O2 = iminosuccinate + H2O2 [RHEA:25876]

Sub-pathway: nicotinate D-ribonucleotide from nicotinate
Step 1 of 1: nicotinate phosphoribosyltransferase (EC 6.3.4.21). Genes: SAMN03080599_02651 (A0A1G5S4E3)
  5-phospho-alpha-D-ribose 1-diphosphate + nicotinate + ATP + H2O = nicotinate beta-D-ribonucleotide + ADP + phosphate + diphosphate [RHEA:36163]

Sub-pathway: quinolinate from L-kynurenine
Step 2 of 3: kynureninase (EC 3.7.1.3). Genes: kynU (SAMN03080599_00729, A0A1G5RTD5)
  L-kynurenine + H2O = anthranilate + L-alanine + H(+) [RHEA:16813]
  3-hydroxy-L-kynurenine + H2O = 3-hydroxyanthranilate + L-alanine + H(+) [RHEA:25143]

Sub-pathway: quinolinate from iminoaspartate
Step 1 of 1: quinolinate synthase (EC 2.5.1.72). Genes: nadA (SAMN03080599_01667, A0A1G5RYP5)
  iminosuccinate + dihydroxyacetone phosphate = quinolinate + phosphate + 2 H2O + H(+) [RHEA:25888]

Sub-pathway: nicotinate D-ribonucleotide from quinolinate
Step 1 of 1: nicotinate-nucleotide diphosphorylase (carboxylating) (EC 2.4.2.19). Genes: SAMN03080599_01665 (A0A1G5S0J8)
  nicotinate beta-D-ribonucleotide + CO2 + diphosphate = quinolinate + 5-phospho-alpha-D-ribose 1-diphosphate + 2 H(+) [RHEA:12733]

Sub-pathway: deamido-NAD(+) from nicotinate D-ribonucleotide
Step 1 of 1: nicotinate-nucleotide adenylyltransferase (EC 2.7.7.18). Genes: nadD (SAMN03080599_00643, A0A1G5RT77)
  nicotinate beta-D-ribonucleotide + ATP + H(+) = deamido-NAD(+) + diphosphate [RHEA:22860]

Sub-pathway: NAD(+) from deamido-NAD(+) (ammonia route)
Step 1 of 1: NAD(+) synthase (EC 6.3.1.5). Genes: nadE (SAMN03080599_02739, A0A1G5S4L1)
  deamido-NAD(+) + NH4(+) + ATP = AMP + diphosphate + NAD(+) + H(+) [RHEA:21188]
